Cell division > meiotic recombination > DNA strand exchange > RPA presynaptic filament assembly factor complex
Lotus japonicus, MapMan bin assignment (MapMan store resource 543)

Identifier: 13.3.4.4
Parent bin: Cell division > meiotic recombination > DNA strand exchange
Child terms with annotated genes: Cell division > meiotic recombination > DNA strand exchange > RPA presynaptic filament assembly factor complex > component RPA1 (4); Cell division > meiotic recombination > DNA strand exchange > RPA presynaptic filament assembly factor complex > component RPA2 (3); Cell division > meiotic recombination > DNA strand exchange > RPA presynaptic filament assembly factor complex > component RPA3 (2)

Cell division > meiotic recombination > DNA strand exchange > RPA presynaptic filament assembly factor complex > component RPA1 (4):
- lotjagi6g1v0226500
- lotjagi2g1v0343000
- lotjagi4g1v0255200
- lotjagi4g1v0327100

Cell division > meiotic recombination > DNA strand exchange > RPA presynaptic filament assembly factor complex > component RPA2 (3):
- lotjagi4g1v0301800
- lotjagi1g1v0393200
- lotjagi5g1v0065200

Cell division > meiotic recombination > DNA strand exchange > RPA presynaptic filament assembly factor complex > component RPA3 (2):
lotjagi1g1v0675300, lotjagi5g1v0344400
